Gut microbiome atlas model msp_0723, a genome-scale metabolic model of unclassified Clostridiales 5 (metagenomic species pangenome msp_0723): subsystems with one or two reactions
The model file names no subsystems; reactions are grouped by the subsystem or pathway that their identifiers have in BiGG, VMH, KEGG or MetaCyc, so a group may be only a fragment of its pathway.

(aminomethyl)phosphonate degradation
1. Pyrophosphate phosphohydrolase, EC 3.6.1.1
   H2O + PPi -> 2 Phosphate + 2 H+  (cytosol)

pyruvate fermentation to acetate and lactate I
1. pyruvate:NAD+ 2-oxidoreductase (CoA-acetylating), EC 1.2.4.1, 1.8.1.4, 2.3.1.12, 1.2.1.51
   NAD + CoA + Pyruvate -> NADH + CO2 + Acetyl-CoA  (cytosol)

superoxide radicals degradation
1. Superoxide:superoxide oxidoreductase, EC 1.15.1.1
   2 O2- -> O2 + H2O2  (cytosol)

Synthesis and degradation of ketone bodies
1. (S)-3-Hydroxy-3-methylglutaryl-CoA acetoacetate-lyase, EC 4.1.3.4
   HMG-CoA <-> Acetyl-CoA + Acetoacetate  (cytosol)
2. Succinyl-CoA:3-oxo-acid CoA-transferase, EC 2.8.3.5
   Succinyl-CoA + Acetoacetate <-> Succinate + Acetoacetyl-CoA  (cytosol)

Lysine degradation
1. L-Lysine carboxy-lyase, EC 4.1.1.18
   L-Lysine + H+ -> CO2 + Cadaverine  (cytosol)
2. 4-Trimethylammoniobutanal:NAD+ 1-oxidoreductase, EC 1.2.1.3, 1.2.1.47
   H2O + NAD + 4-Trimethylammoniobutanal -> NADH + 2 H+ + gamma-butyrobetaine  (cytosol)

S-methyl-5-thio-alpha-D-ribose 1-phosphate degradation II
1. O-Acetyl-L-homoserine acetate-lyase (adding methanethiol), EC 2.5.1.49, 4.2.99.10
   MTTL + O-Acetyl-L-homoserine -> Acetate + L-Methionine + H+  (cytosol)

beta-Alanine metabolism
1. beta-Aminopropion aldehyde:NAD+ oxidoreductase, EC 1.2.1.3
   H2O + NAD + 3-Aminopropanal -> NADH + 2 H+ + beta-Alanine  (cytosol)

glycerol degradation V
1. Phosphoenolpyruvate:glycerone phosphotransferase, EC 2.7.1.121
   Phosphoenolpyruvate + Glycerone -> Pyruvate + Glycerone-phosphate  (cytosol)

choline-O-sulfate degradation
1. Choline sulfate sulfohydrolase, EC 3.1.6.6
   H2O + Choline sulfate -> Sulfate + H+ + Choline  (cytosol)

Toluene degradation
1. 4-hydroxybenzaldehyde:NAD+ oxidoreductase, EC 1.2.1.28, 1.2.1.64, 1.2.1.67
   H2O + NAD + p-Hydroxybenzaldehyde -> NADH + 2 H+ + 4-Hydroxybenzoate  (cytosol)

L-idonate degradation
1. D-Gluconate:NAD+ 5-oxidoreductase, EC 1.1.1.69
   NADH + H+ + 5-Dehydrogluconate -> NAD + GLCN  (cytosol)
2. D-Gluconate:NADP+ 5-oxidoreductase, EC 1.1.1.69
   NADPH + H+ + 5-Dehydrogluconate -> NADP + GLCN  (cytosol)

sedoheptulose bisphosphate bypass
1. ATP:Sedoheptulose 7-phosphate 1-phosphotransferase, EC 2.7.1.11
   ATP + Sedoheptulose7-phosphate -> ADP + Sedoheptulose 1,7-bisphosphate  (cytosol)

L-lysine biosynthesis I
1. L-Aspartate-4-semialdehyde hydro-lyase (adding pyruvate and, EC 4.2.1.52
   Pyruvate + L-Aspartate4-semialdehyde -> 2 H2O + H+ + Dihydrodipicolinate  (cytosol)

Tyrosine metabolism
1. 4-Hydroxyphenylacetate:CoA ligase (AMP-forming), EC 6.2.1.30, 6.2.1.-
   ATP + CoA + H+ + 4-Hydroxyphenylacetate -> PPi + AMP + 4-Hydroxyphenylacetyl-CoA  (cytosol)
2. 5-carboxymethyl-2-hydroxymuconic-semialdehyde:NAD+ oxidoreductase, EC 1.2.1.45, 1.2.1.60
   H2O + NAD + 5-Carboxymethyl-2-hydroxymuconic semialdehyde -> NADH + 2 H+ + 5-Carboxymethyl-2-hydroxymuconate  (cytosol)

Ascorbate and aldarate metabolism
1. D-Glucuronolactone:NAD+ oxidoreductase, EC 1.2.1.3
   2 H2O + NAD + Glucurone -> NADH + 3 H+ + D-Glucarate  (cytosol)
2. rxn07489, EC 3.1.3.-
   H2O + L-Galactose 1-phosphate -> Phosphate + H+ + L-Galactose  (cytosol)

superpathway of seleno-compound metabolism
1. O3-Acetyl-L-serine acetate-lyase (adding hydrogen sulfide), EC 2.5.1.47
   O-Acetyl-L-serine + Selenide <-> Acetate + H+ + Selenocysteine  (cytosol)

C5-Branched dibasic acid metabolism
1. L-threo-3-Methylaspartate ammonia-lyase, EC 4.3.1.2
   L-threo-3-Methylaspartate <-> NH3 + Mesaconate  (cytosol)

Caprolactam degradation
1. epsilon-Caprolactone lactonohydrolase, EC 3.1.1.17
   H2O + 2-Oxepanone -> H+ + 6-Hydroxyhexanoate  (cytosol)
2. 6-Hydroxyhexanoate:NADP+ oxidoreductase, EC 1.1.1.2
   NADPH + H+ + 6-Oxohexanoate -> NADP + 6-Hydroxyhexanoate  (cytosol)

Phosphonate and phosphinate metabolism
1. 3-phosphonopyruvate carboxy-lyase, EC 4.1.1.82
   H+ + 3-Phosphonopyruvate -> CO2 + Phosphonoacetaldehyde  (cytosol)
2. acetyl-CoA:demethylphosphinothricin N-acetyltransferase, EC 2.3.1.-, 2.3.1.183
   Acetyl-CoA + Demethylphosphinothricin <-> CoA + N-Adpt  (cytosol)

D-Arginine and D-ornithine metabolism
1. D-threo-2,4-diaminopentanoate:NADP+ oxidoreductase(phosphorylating), EC 1.2.1.12, 1.4.1.12
   H2O + NADP + 2,4-Diaminopentanoate <-> NADPH + NH3 + H+ + 2-Amino-4-oxopentanoate  (cytosol)

lactose degradation II
1. 3-Ketolactose galactohydrolase, EC 3.2.1.23
   H2O + 3-Ketolactose -> beta-D-Glucose + 3-Keto-beta-D-galactose  (cytosol)

Phenylpropanoid biosynthesis
1. beta-D-Glucosyl-2-coumarinate glucohydrolase, EC 3.2.1.21
   H2O + beta-D-Glucosyl-2-coumarinate -> D-Glucose + 2-Coumarinate  (cytosol)
2. S-adenosyl-L-methionine:caffeoyl-CoA 3-O-methyltransferase, EC 2.1.1.104
   S-Adenosyl-L-methionine + 5-Hydroxyferuloyl-CoA <-> S-Adenosyl-homocysteine + H+ + Sinapoyl-CoA  (cytosol)

Chlorocyclohexane and chlorobenzene degradation
1. Chloroacetic acid halidohydrolase, EC 3.8.1.2, 3.8.1.3
   H2O + Chloroacetic acid <-> H+ + Cl- + Glycolate  (cytosol)

Styrene degradation
1. AMID5, EC 3.5.1.4
   H2O + Acrylamide -> NH3 + Acrylate  (cytosol)
2. phenylacetonitrile aminohydrolase, EC 3.5.5.1
   NH3 + PACT -> 2 H2O + H+ + Benzyl cyanide  (cytosol)

Atrazine degradation
1. 4-(Ethylamino)-2-hydroxy-6-(isopropylamino)-1,3,5-triazine, EC 3.5.99.3
   Ethylamine + N-Isopropylammelide -> H2O + H+ + Hydroxyatrazine  (cytosol)
2. 4-(ethylamino)-2-hydroxy-6-(isopropylamino)-1,3,5-triazine, EC 3.5.99.3
   H2O + 2-Chloro-4-hydroxy-6-amino-1,3,5-triazine <-> H+ + Cl- + Ammelide  (cytosol)

poly(ribitol phosphate) wall teichoic acid biosynthesis I (B. subtilis)
1. UDP-N-acetyl-D-mannosamine:N-acetyl-beta-D-, EC 2.4.1.187
   UDP-N-acetyl-D-mannosamine + Undecaprenyl diphospho N-acetyl-glucosamine <-> UDP + N-Acetyl-beta-D-mannosaminyl-1,4-N-acetyl-D- glucosaminyldiphosphoundecaprenol  (cytosol)

acetyl-CoA fermentation to butanoate II
1. (S)-3-Hydroxybutanoyl-CoA:NADP+ oxidoreductase, EC 1.1.1.157
   NADPH + H+ + Acetoacetyl-CoA -> NADP + 3-Hydroxybutanoyl-CoA  (cytosol)

Butirosin and neomycin biosynthesis
1. FMNH2:NAD+ oxidoreductase, EC 1.5.1.29
   NADH + FMN + H+ -> NAD + FMNH2  (cytosol)
2. FMNH2:NADP+ oxidoreductase, EC 1.5.1.29
   NADPH + FMN + H+ -> NADP + FMNH2  (cytosol)

Limonene and pinene degradation
1. Aldehyde:NAD+ oxidoreductase, EC 1.2.1.3
   H2O + NAD + Perillaldehyde -> NADH + 2 H+ + Perillic acid  (cytosol)
2. 4-isopropenyl-7-methyloxepan-2-one lactonohydrolase, EC 3.1.1.83
   H2O + (4S,7R)-4-Isopropenyl-7-methyl-2-oxo-oxepanone -> (3S)-6-Hydroxy-3-isopropenyl-heptanoate  (cytosol)

Biosynthesis of ansamycins
1. sedoheptulose-7-phosphate:D-glyceraldehyde-3-phosphate, EC 2.2.1.1
   ribose-5-phosphate + Aminofructose 6-phosphate -> Sedoheptulose7-phosphate + Iminoerythrose 4-phosphate  (cytosol)

glycine betaine biosynthesis IV (from glycine)
1. S-adenosyl-L-methionine:sarcosine N-methyltransferase, EC 2.1.1.156, 2.1.1.157
   S-Adenosyl-L-methionine + Sarcosine -> S-Adenosyl-homocysteine + H+ + Dimethylglycine  (cytosol)

L-tyrosine degradation IV (to 4-methylphenol)
1. 4-hydroxyphenylacetate carboxy-lyase, EC 4.1.1.83
   H+ + 4-Hydroxyphenylacetate -> CO2 + p-Cresol  (cytosol)

long-chain fatty acid activation
1. fatty-acid--CoA ligase (tetradecanoate), EC 6.2.1.3
   ATP + CoA + H+ + Myristic acid -> PPi + AMP + Myristoyl-CoA  (cytosol)

N-Glycan biosynthesis
1. GDPmannose:dolichyl-phosphate O-beta-D-mannosyltransferase, EC 2.4.1.83
   GDP-mannose + Dolichyl phosphate <-> GDP + Dolichyl phosphate D-mannose  (cytosol)

Ether lipid metabolism
1. rxn06663, EC 1.1.1.101
   NADPH + H+ + O-Alkylglycerone phosphate -> NADP + 1-Alkyl-sn-glycero-3-phosphate  (cytosol)
2. Acetyl-CoA:1-alkyl-sn-glycero-3-phosphate 2-O-acetyltransferase, EC 2.3.1.51
   Acyl-CoA + 1-Alkyl-sn-glycero-3-phosphate -> CoA + 2-Acyl-1-alkyl-sn-glycero-3-phosphate  (cytosol)

Glycosphingolipid biosynthesis - ganglio series
1. N-Acetyl-D-galactosaminyl-(N-acetylneuraminyl)-D-galactosyl-D-, EC 3.2.1.52
   H2O + GM2 -> N-Acetyl-D-chondrosamine + GM3  (cytosol)

Penicillin and cephalosporin biosynthesis
1. Penicillin hydrolase, EC 3.5.2.6
   H2O + Penam -> H+ + Penicilloic acid  (cytosol)

UREA CYCLE
1. rxn07456, EC 6.3.5.5
   2 ATP + NH3 + H2CO3 -> 2 ADP + Phosphate + H+ + Carbamoylphosphate  (cytosol)

vancomycin resistance I
1. D-Ala-D-Ala dipeptidase, EC 3.4.13.22, 3.4.17.14
   H2O + Ala-Ala <-> 2 D-Alanine  (cytosol)

Biosynthesis of unsaturated fatty acids
1. rxn07573, EC 1.1.1.-
   NADPH + H+ + 3-Oxostearoyl-CoA -> NADP + 3-Hydroxystearoyl-CoA  (cytosol)

Lipoic acid metabolism
1. ATP:lipoate adenylyltransferase, EC 2.7.7.63
   ATP + H+ + Lipoate <-> PPi + Lipoyl-AMP  (cytosol)
2. rxn07585, EC 2.7.7.63
   Lipoyl-AMP + Apoprotein -> AMP + H+ + Protein N6-(lipoyl)lysine  (cytosol)

enterobacterial common antigen biosynthesis
1. UDP-N-acetylglucosamine:undecaprenylphosphate N-acetylglucosamine -1-phosphate transferase, EC 2.7.8.33
   UDP-N-acetylglucosamine + Undecaprenylphosphate <-> UMP + Undecaprenyl diphospho N-acetyl-glucosamine  (cytosol)

superpathway of branched chain amino acid biosynthesis
1. ketol-acid reductoisomerase (2-Acetolactate), EC 1.1.1.86
   NADPH + H+ + 2-Aceto-2-hydroxybutanoate -> NADP + 2,3-Dihydroxy-3-methylvalerate  (cytosol)

superpathway of phospholipid biosynthesis I (bacteria)
1. stearoyl-glycerol-3-phosphate O-acyltransferase, EC 2.3.1.15
   Glycerol-3-phosphate + strcoa -> CoA + 1-octadecanoyl-sn-glycerol 3-phosphate  (cytosol)

fructoselysine and psicoselysine degradation
1. rxn11510, EC 2.7.1.-
   ATP + fructoselysine -> ADP + Fructoselysine 6-phosphate  (cytosol)

1,5-anhydrofructose degradation
1. 1,5-anhydro-D-mannitol:NADP+ oxidoreductase, EC 1.1.1.292
   NADPH + H+ + 1,5-Anhydro-D-fructose -> NADP + 1,5-Anhydro-D-mannitol  (cytosol)

Retinol metabolism
1. retinol: NADP+ oxidoreductase, EC 1.1.1.-, 1.1.1.300
   NADPH + H+ + Retinal -> NADP + Retinol  (cytosol)
2. rxn11894, EC 1.1.1.-
   NADP + 9-cis-Retinol <-> NADPH + H+ + 9-cis-Retinal  (cytosol)

sulfide oxidation III (persulfide dioxygenase)
1. S-sulfanylglutathione:oxygen oxidoreductase, EC 1.13.11.18
   H2O + O2 + S-Sulfanylglutathione -> GSH + Sulfite  (cytosol)

ketogluconate metabolism
1. 2-dehydro-L-idonate:NADP+ 5-oxidoreductase, EC 1.1.1.274
   NADP + L-Sorbosonate <-> NADPH + H+ + 2,5-diketo-D-gluconate  (cytosol)

ATP biosynthesis
1. ATP synthase (four protons for one ATP) (periplasm), EC 3.6.3.14, 7.1.2.2
   ADP [cytosol] + Phosphate [cytosol] + 4 H+ [extracellularC] -> H2O [cytosol] + ATP [cytosol] + 3 H+ [cytosol]

L-leucine degradation I
1. 4-Methyl-2-oxopentanoate:NAD+ oxidoreductase, EC 1.2.1.25
   ADP + Phosphate + Isovaleryl-CoA -> ATP + CoA + Isovaleric acid  (cytosol)